Pathway: Base excision repair - Mahella australiensis
KEGG pathway mas03410
Organism: Mahella australiensis (Prokaryotes > Bacteria > Clostridia > Mahella)
Genes are placed on KEGG's reference pathway by orthology. The organism may not use every step.
Class: Genetic Information Processing > Replication and repair

Genes
Mahau_2245: 8-oxoguanine DNA glycosylase domain-containing protein [K03660; EC 3.2.2.-, 4.2.99.18]
endonuclease III (Mahau_1918): DNA-(apurinic or apyrimidinic site) lyase [K10773; EC 3.2.2.-, 4.2.99.18]
Mahau_0257: phage SPO1 DNA polymerase-related protein [K21929; EC 3.2.2.27]
Mahau_1140: Endonuclease IV [K01151; EC 3.1.21.2]
Mahau_1179: DNA polymerase I [K02335; EC 2.7.7.7]
Mahau_0928: single-stranded-DNA-specific exonuclease RecJ [K07462; EC 3.1.-.-]
Mahau_1719: DNA ligase, NAD-dependent [K01972; EC 6.5.1.2]
